Tetrahydrofolate interconversion in Lipingzhangella halophila

Class: One-carbon metabolism. Proteins placed by automatic annotation (unreviewed entries).

Member: glycine hydroxymethyltransferase (EC 2.1.2.1). Genes: glyA (F4561_000819, A0A7W7W1Q5)
  (6R)-5,10-methylene-5,6,7,8-tetrahydrofolate + glycine + H2O = (6S)-5,6,7,8-tetrahydrofolate + L-serine [RHEA:15481]
Member: methylenetetrahydrofolate reductase (NADH) (EC 1.5.1.54); methylenetetrahydrofolate reductase [NAD(P)H] (EC 1.5.1.20). Genes: F4561_000433 (A0A7W7RCT1), F4561_003545 (A0A7W7RIQ5), F4561_001672 (A0A7W7W1D7)
  (6S)-5-methyl-5,6,7,8-tetrahydrofolate + NAD(+) = (6R)-5,10-methylene-5,6,7,8-tetrahydrofolate + NADH + H(+) [RHEA:19821]
Member: formate--tetrahydrofolate ligase (EC 6.3.4.3). Genes: fhs (F4561_006012, A0A7W7RN88)
  (6S)-5,6,7,8-tetrahydrofolate + formate + ATP = (6R)-10-formyltetrahydrofolate + ADP + phosphate [RHEA:20221]
Member: methylenetetrahydrofolate dehydrogenase (NADP(+)) (EC 1.5.1.5); methenyltetrahydrofolate cyclohydrolase (EC 3.5.4.9). Genes: folD (F4561_004805, A0A7W7RL31)
  (6R)-5,10-methylene-5,6,7,8-tetrahydrofolate + NADP(+) = (6R)-5,10-methenyltetrahydrofolate + NADPH [RHEA:22812]
  (6R)-5,10-methenyltetrahydrofolate + H2O = (6R)-10-formyltetrahydrofolate + H(+) [RHEA:23700]
Other members. Genes: F4561_000430 (A0A7W7W1E6)
